D-ribose degradation in Fusarium vanettenii 77-13-4

Class: Carbohydrate metabolism. Proteins placed by automatic annotation (unreviewed entries).

Sub-pathway: D-ribose 5-phosphate from beta-D-ribopyranose
Step 2 of 2: ribokinase (EC 2.7.1.15). Genes: NECHADRAFT_32477 (C7Z773), NECHADRAFT_44621 (C7ZMU0)
  D-ribose + ATP = D-ribose 5-phosphate + ADP + H(+) [RHEA:13697]
